S-adenosylmethioninamine biosynthesis in Brenthis ino

Class: Amine and polyamine biosynthesis. Proteins placed by automatic annotation (unreviewed entries).

Sub-pathway: S-adenosylmethioninamine from S-adenosyl-L-methionine
Step 1 of 1: adenosylmethionine decarboxylase (EC 4.1.1.50). Genes: BINO364_LOCUS6732 (A0A8J9UHU7)
  S-adenosyl-L-methionine + H(+) = S-adenosyl 3-(methylsulfanyl)propylamine + CO2 [RHEA:15981]
